Pathway: Efferocytosis - Coturnix japonica (Japanese quail)
KEGG pathway cjo04148
Organism: Coturnix japonica (Japanese quail) (Eukaryotes > Animals > Birds > Galliformes)
Projected from a reference pathway through KEGG orthologs, so not all of it need apply to this organism.
Class: Cellular Processes > Transport and catabolism

## Interactions and regulation (reference wiring, genes placed by orthology)
Key: -> activation, -| inhibition, => induced expression, =| repressed expression, --- binding, -+- dissociation, ..> indirect effect, -/- lost interaction, ... state change.
CASP3 -> XKR8 group (XKR8, XKR9, XKR7, XKR4, XKR6)
CASP3 -| ATP8A2 group (ATP8A2, ATP8A1, ATP11A, ATP11C, ATP11B)
XKR8 group --- BSG
XKR8 group ... Phosphatidylserine
Phosphatidylserine --- MFGE8; GAS6; PROS1; ADGRB1; TIMD4/107320215 [HAVCR1]; STAB1/STAB2
MFGE8 --- ITGAV
ITGAV --- ITGB3/ITGB5
ITGB3/ITGB5 --- PTK2
PTK2 phosphorylates BCAR1
BCAR1 --- CRKL/CRK
CRKL/CRK -> DOCK1 (binding/association)
DOCK1 -> RAC1
RAC1 -> ABCA1/ABCA7
GAS6 --- MERTK; TYRO3
MERTK -> MAPK1 (indirect effect)
MAPK1 => PTGS2; ATP2A3/ATP2A2 (indirect effect)
PTGS2 -> Prostaglandin E2 (indirect effect)
Prostaglandin E2 -> PTGER2/PTGER4
PTGER2/PTGER4 -> CREB1 (indirect effect)
CREB1 => TGFB1
ATP2A3/ATP2A2 -| CAMK2D group (CAMK2D, CAMK2G, CAMK2B, CAMK2A) (indirect effect)
CAMK2D group phosphorylates MAPK11 group (MAPK11, MAPK12, MAPK13, MAPK14)
MAPK11 group phosphorylates MAPKAPK2
MAPKAPK2 ... ALOX5 (phosphorylation)
TYRO3 --- ELMO1
ELMO1 --- DOCK1
PROS1 --- MERTK; TYRO3
ADGRB1 --- ELMO1
TIMD4/107320215 [HAVCR1] -> RAC1
STAB1/STAB2 --- GULP1
GULP1 -> RAC1
ATP8A2 group --- CDC50A
ATP8A2 group ... Phosphatidylserine
ATP --- P2RY2/P2RY6/P2RY12
UTP --- P2RY2/P2RY6/P2RY12
Sphingosine 1-phosphate --- S1PR1
S1PR1 -> NFATC2/NFATC1/NFATC3
NFATC2/NFATC1/NFATC3 => HIF1A/ARNT
CX3CL1 --- CX3CR1
CX3CR1 => MERTK (indirect effect)
THBS1 --- CD36
CD36 -> MAP2K1/MAP2K2 (indirect effect)
MAP2K1/MAP2K2 phosphorylates MAPK1
ANO6 group (ANO6, ANO3, ANO4, ANO5, ANO9) ... Phosphatidylserine
CALR/CALR3 --- LRP1; C1QA/C1QB/C1QC
C1QA/C1QB/C1QC --- LRP1; SCARF1
LRP1 --- GULP1
SCARF1 --- GULP1
CD47/107306766 [CD47] --- 107323135 [SIRPA_B1_G]/107323144 [SIRPA_B1_G]
107323135 [SIRPA_B1_G]/107323144 [SIRPA_B1_G] -> PTPN6; PTPN11/107323557 [PTPN11]; PECAM1
PECAM1 -> PTPN6
PECAM1 --- PECAM1
ADAM17 group (ADAM17, ADAM10, ADAM9, 107316254 [ADAM9]) -| MERTK
MEGF10/MEGF11 --- C1QA/C1QB/C1QC; GULP1
JAK2 phosphorylates MAPK1
MAPK1 -> CEBPB
CEBPB => PPARG
PPARG --- RXRA
PPARG => MERTK; GAS6; MFGE8; CD36
RAB5A/RAB5B/RAB5C --- TGFBRAP1 group (TGFBRAP1, VPS8, VPS11, VPS16, VPS18, VPS33A)
S-Adenosyl-L-methionine -> DNMT3A
DNMT3A -| DUSP4 group (DUSP4, DUSP5, DUSP16, DUSP8, DUSP7) (indirect effect)
DUSP4 group -| MAPK1
NAD+ -> SIRT1
SIRT1 -> PBX1
PBX1 => IL10
SLC66A1L/SLC66A1 ... L-Arginine
VPS11 group (VPS11, VPS16, VPS18, VPS33A, VPS39, VPS41) --- RAB7A/RAB7B
107315868 [LIPA]/107315905 [LIPA] -> NR1H3; PPARD/PPARG
NR1H3 => ABCA1/ABCA7; TGFB1
PLA2G15 -> PPARD/PPARG

## Genes
CASP3 (107313280): caspase-3 [K02187; EC 3.4.22.56]
CASP7 (107316128): caspase-7 [K04397; EC 3.4.22.60]
107322632: caspase-1-like isoform X2 [K01370; EC 3.4.22.36]
PANX1 (107308434): pannexin-1 [K03443]
P2RY2 (107308646): P2Y purinoceptor 2 [K04269]
P2RY6 (107308650): P2Y purinoceptor 6 [K04272]
P2RY12 (107318393): P2Y purinoceptor 12 [K04298]
SPHK1 (107322120): sphingosine kinase 1 isoform X1 [K04718; EC 2.7.1.91]
S1PR1 (116652400): sphingosine 1-phosphate receptor 1 [K04288]
PLA2G6 (107314075): 85/88 kDa calcium-independent phospholipase A2 isoform X1 [K16343; EC 3.1.1.4]
ABCA1 (107306430): phospholipid-transporting ATPase ABCA1 isoform X1 [K05641]
ABCA7 (107325421): phospholipid-transporting ATPase ABCA7 isoform X1 [K05641]
GPR132 (107315374): probable G-protein coupled receptor 132 [K08426]
ADAM17 (107312200): disintegrin and metalloproteinase domain-containing protein 17 [K06059; EC 3.4.24.86]
ADAM10 (107318510): disintegrin and metalloproteinase domain-containing protein 10 isoform X1 [K06704; EC 3.4.24.81]
CX3CL1 (107319113): fractalkine isoform X1 [K05508]
CX3CR1 (107309396): CX3C chemokine receptor 1 [K04192]
NFATC2 (107323217): nuclear factor of activated T-cells, cytoplasmic 2 [K17332]
NFATC1 (107309755): nuclear factor of activated T-cells, cytoplasmic 1 isoform X1 [K04446]
NFATC3 (107319154): nuclear factor of activated T-cells, cytoplasmic 3 isoform X1 [K17333]
HIF1A (107315399): hypoxia-inducible factor 1-alpha isoform X2 [K08268]
ARNT (107324542): aryl hydrocarbon receptor nuclear translocator [K09097]
JAK2 (107306093): tyrosine-protein kinase JAK2 isoform X1 [K04447; EC 2.7.10.2]
MAPK1 (107321038): mitogen-activated protein kinase 1 [K04371; EC 2.7.11.24]
CEBPB (107323105): CCAAT/enhancer-binding protein beta [K10048]
PPARG (107319697): peroxisome proliferator-activated receptor gamma [K08530]
RXRA (107321878): retinoic acid receptor RXR-alpha [K08524]
MFGE8 (107318819): lactadherin isoform X1 [K17253]
GAS6 (107306393): growth arrest-specific protein 6 [K05464]
MERTK (107310733): tyrosine-protein kinase Mer isoform X1 [K05117; EC 2.7.10.1]
CD36 (107321009): platelet glycoprotein 4 [K06259]
THBS1 (107314919): thrombospondin-1 [K16857]
MAP2K1 (107318921): dual specificity mitogen-activated protein kinase kinase 1 isoform X1 [K04368; EC 2.7.12.2]
MAP2K2 (107325595): dual specificity mitogen-activated protein kinase kinase 2 isoform X1 [K04369; EC 2.7.12.2]
PTGS2 (107317330): prostaglandin G/H synthase 2 [K11987; EC 1.14.99.1]
PTGER2 (107315535): LOW QUALITY PROTEIN: prostaglandin E2 receptor EP2 subtype [K04259]
PTGER4 (107305861): prostaglandin E2 receptor EP4 subtype [K04261]
DNMT3A (107312403): DNA (cytosine-5)-methyltransferase 3A isoform X1 [K17398; EC 2.1.1.37]
CREB1 (107316551): cyclic AMP-responsive element-binding protein 1 isoform X1 [K05870]
TGFB1 (107307103): transforming growth factor beta-1 proprotein [K13375]
ATP2A3 (107322650): sarcoplasmic/endoplasmic reticulum calcium ATPase 3 isoform X1 [K05853; EC 7.2.2.10]
ATP2A2 (107321126): sarcoplasmic/endoplasmic reticulum calcium ATPase 2 isoform X1 [K05853; EC 7.2.2.10]
CAMK2D (107313595): calcium/calmodulin-dependent protein kinase type II subunit delta isoform X1 [K04515; EC 2.7.11.17]
CAMK2G (107315812): calcium/calmodulin-dependent protein kinase type II subunit gamma isoform X8 [K04515; EC 2.7.11.17]
CAMK2B (107323605): calcium/calmodulin-dependent protein kinase type II subunit beta [K04515; EC 2.7.11.17]
CAMK2A (107320147): calcium/calmodulin-dependent protein kinase type II subunit alpha isoform X1 [K04515; EC 2.7.11.17]
MAPK11 (107308592): mitogen-activated protein kinase 11 isoform X1 [K04441; EC 2.7.11.24]
MAPK12 (107308531): mitogen-activated protein kinase 12-like [K04441; EC 2.7.11.24]
MAPK13 (107324607): mitogen-activated protein kinase 13 isoform X1 [K04441; EC 2.7.11.24]
MAPK14 (107324616): mitogen-activated protein kinase 14 [K04441; EC 2.7.11.24]
MAPKAPK2 (107324781): MAP kinase-activated protein kinase 2 [K04443; EC 2.7.11.1]
ALOX5 (107315916): arachidonate 5-lipoxygenase [K00461; EC 1.13.11.34]
DUSP4 (107313435): dual specificity protein phosphatase 4 [K04459; EC 3.1.3.16, 3.1.3.48]
DUSP5 (107316107): dual specificity protein phosphatase 5 [K04459; EC 3.1.3.16, 3.1.3.48]
DUSP16 (107317778): dual specificity protein phosphatase 16 [K04459; EC 3.1.3.16, 3.1.3.48]
DUSP8 (107314534): dual specificity protein phosphatase 8 isoform X1 [K04459; EC 3.1.3.16, 3.1.3.48]
DUSP7 (107319551): dual specificity protein phosphatase 7 [K04459; EC 3.1.3.16, 3.1.3.48]
ANO6 (107309816): anoctamin-6 [K19500]
ANO3 (107314294): anoctamin-3 isoform X1 [K19498]
ANO4 (107312083): anoctamin-4 isoform X1 [K19499]
ANO5 (107314293): anoctamin-5 isoform X1 [K19480]
ANO9 (107314265): anoctamin-9 [K19503]
BSG (107325621): basigin [K06535]
XKR8 (107323926): XK-related protein 8 [K26813]
XKR9 (107310253): XK-related protein 9 [K26814]
XKR7 (107323071): XK-related protein 7 [K26811]
XKR4 (107310186): XK-related protein 4 [K26811]
XKR6 (107312360): XK-related protein 6 [K26811]
ATP8A2 (107308305): phospholipid-transporting ATPase IB isoform X2 [K14802; EC 7.6.2.1]
ATP8A1 (107313794): phospholipid-transporting ATPase IA isoform X1 [K14802; EC 7.6.2.1]
ATP11A (107306242): probable phospholipid-transporting ATPase IH isoform X2 [K26934; EC 7.6.2.1]
ATP11C (107312720): phospholipid-transporting ATPase IG isoform X1 [K26934; EC 7.6.2.1]
ATP11B (107318131): probable phospholipid-transporting ATPase IF isoform X1 [K26934; EC 7.6.2.1]
CDC50A (107312031): cell cycle control protein 50A [K26935]
PROS1 (107321608): vitamin K-dependent protein S [K03908]
ITGAV (107316434): integrin alpha-V [K06487]
ITGB3 (107325258): integrin beta-3 isoform X1 [K06493]
ITGB5 (107316778): integrin beta-5 [K06588]
TYRO3 (107314761): tyrosine-protein kinase receptor TYRO3 isoform X1 [K05116; EC 2.7.10.1]
ADGRB1 (107310629): adhesion G protein-coupled receptor B1 isoform X1 [K04596]
TIMD4 (107320213): T-cell immunoglobulin and mucin domain-containing protein 4-like isoform X2 [K26936]
107320215: hepatitis A virus cellular receptor 1 homolog isoform X3 [K20413]
STAB1 (107319535): stabilin-1 isoform X1 [K19020]
STAB2 (107316311): stabilin-2 isoform X1 [K19013]
PTK2 (107310587): focal adhesion kinase 1 isoform X1 [K05725; EC 2.7.10.2]
BCAR1 (107319194): breast cancer anti-estrogen resistance protein 1 isoform X3 [K05726]
CRKL (107321452): crk-like protein [K04438]
CRK (107322427): adapter molecule crk isoform X1 [K04438]
ELMO1 (107309426): engulfment and cell motility protein 1 isoform X1 [K12366]
DOCK1 (107316266): dedicator of cytokinesis protein 1 isoform X1 [K13708]
RAC1 (107320829): ras-related C3 botulinum toxin substrate 1 isoform X2 [K04392]
ADAM9 (107323761): disintegrin and metalloproteinase domain-containing protein 9 [K06834; EC 3.4.24.-]
107316254: disintegrin and metalloproteinase domain-containing protein 9-like isoform X3 [K06834; EC 3.4.24.-]
CALR (107307160): calreticulin [K08057]
CALR3 (107325384): LOW QUALITY PROTEIN: calreticulin-3 [K08057]
C1QA (107323570): complement C1q subcomponent subunit A isoform X1 [K03986]
C1QB (107323571): complement C1q subcomponent subunit B isoform X1 [K03987]
C1QC (107323573): complement C1q subcomponent subunit C [K03988]
LRP1 (107325839): LOW QUALITY PROTEIN: prolow-density lipoprotein receptor-related protein 1 [K04550]
MEGF10 (107306484): multiple epidermal growth factor-like domains protein 10 [K24068]
MEGF11 (107318919): multiple epidermal growth factor-like domains protein 11 isoform X1 [K24068]
SCARF1 (107322618): scavenger receptor class F member 1 isoform X1 [K24318]
GULP1 (107316418): PTB domain-containing engulfment adapter protein 1 isoform X1 [K23285]
RAB17 (107316508): ras-related protein Rab-17 isoform X1 [K07909]
RAB5A (107309277): ras-related protein Rab-5A [K07887]
RAB5B (107325751): ras-related protein Rab-5B [K07888]
RAB5C (107325126): ras-related protein Rab-5C [K07889]
TGFBRAP1 (107306612): transforming growth factor-beta receptor-associated protein 1 isoform X1 [K20177]
VPS8 (107317846): vacuolar protein sorting-associated protein 8 homolog [K20178]
VPS11 (107324107): vacuolar protein sorting-associated protein 11 homolog isoform X2 [K20179]
VPS16 (107306851): vacuolar protein sorting-associated protein 16 homolog [K20180]
VPS18 (107314829): vacuolar protein sorting-associated protein 18 homolog isoform X1 [K20181]
VPS33A (107321195): vacuolar protein sorting-associated protein 33A isoform X1 [K20182]
RAB14 (107321801): ras-related protein Rab-14 [K07881]
VPS39 (107314751): vam6/Vps39-like protein isoform X1 [K20183]
VPS41 (107309854): vacuolar protein sorting-associated protein 41 homolog isoform X1 [K20184]
RAB7A (107319846): ras-related protein Rab-7a [K07897; EC 3.6.5.2]
RAB7B (107324886): ras-related protein Rab-7b [K07898]
SLC66A1L (107318433): putative uncharacterized protein SLC66A1L isoform X1 [K23678]
SLC66A1 (107323338): lysosomal amino acid transporter 1 homolog [K23678]
ARG2 (107314930): arginase-2, mitochondrial [K01476; EC 3.5.3.1]
ODC1 (107312224): ornithine decarboxylase [K01581; EC 4.1.1.17]
CH25H (107315869): cholesterol 25-hydroxylase [K10223; EC 1.14.99.38]
NR1H3 (107314747): oxysterols receptor LXR-alpha isoform X1 [K08536]
CPT1A (107314442): carnitine O-palmitoyltransferase 1, liver isoform isoform X1 [K08765; EC 2.3.1.21]
UQCRFS1 (107319344): cytochrome b-c1 complex subunit Rieske, mitochondrial [K00411; EC 7.1.1.8]
SIRT1 (107315730): NAD-dependent protein deacetylase sirtuin-1 isoform X1 [K11411; EC 2.3.1.286]
PBX1 (107317263): pre-B-cell leukemia transcription factor 1 isoform X1 [K09355]
IL10 (107324788): interleukin-10 [K05443]
107315868: putative lysosomal acid lipase/cholesteryl ester hydrolase [K01052; EC 3.1.1.13]
107315905: lysosomal acid lipase/cholesteryl ester hydrolase-like [K01052; EC 3.1.1.13]
PLA2G15 (107319046): group XV phospholipase A2 isoform X1 [K06129; EC 3.1.1.5]
PPARD (107324799): peroxisome proliferator-activated receptor delta isoform X1 [K04504]
SLC2A1 (107323491): solute carrier family 2, facilitated glucose transporter member 1 [K07299]
SLC16A1 (107324907): monocarboxylate transporter 1 [K08179]
SGK1 (107311699): serine/threonine-protein kinase Sgk1 isoform X1 [K13302; EC 2.7.11.1]
107306766: leukocyte surface antigen CD47-like [K06266]
CD47 (107321133): leukocyte surface antigen CD47 [K06266]
CD24 (107311887): signal transducer CD24 [K06469]
PECAM1 (107322005): platelet endothelial cell adhesion molecule isoform X1 [K06471]
107323135: tyrosine-protein phosphatase non-receptor type substrate 1-like [K06551]
107323144: tyrosine-protein phosphatase non-receptor type substrate 1-like [K06551]
PTPN6 (107318608): tyrosine-protein phosphatase non-receptor type 6 isoform X1 [K05697; EC 3.1.3.48]
PTPN11 (107321154): tyrosine-protein phosphatase non-receptor type 11 [K07293; EC 3.1.3.48]
107323557: tyrosine-protein phosphatase non-receptor type 11-like isoform X1 [K07293; EC 3.1.3.48]
